Fatty acid elongation - Andrographis paniculata
KEGG pathway apan00062
Organism: Andrographis paniculata (Eukaryotes > Plants > Eudicots > Acanthus family)
Projected from a reference pathway through KEGG orthologs, so not all of it need apply to this organism.
Class: Metabolism > Lipid metabolism

Reactions
* trans-2,3-Dehydroacyl-CoA => Acyl-CoA. Acyl-CoA + NADP+ <=> trans-2,3-Dehydroacyl-CoA + NADPH + H+ (R07162, EC 1.3.1.38). Catalysed by mitochondrial enoyl-[acyl-carrier protein] reductase / trans-2-enoyl-CoA reductase: 127239386.
* trans-Hex-2-enoyl-CoA => Hexanoyl-CoA. trans-Hex-2-enoyl-CoA + NADPH + H+ <=> Hexanoyl-CoA + NADP+ (R06985, EC 1.3.1.38). Catalysed by mitochondrial enoyl-[acyl-carrier protein] reductase / trans-2-enoyl-CoA reductase: 127239386.
* trans-Oct-2-enoyl-CoA => Octanoyl-CoA. Octanoyl-CoA + NADP+ <=> trans-Oct-2-enoyl-CoA + NADPH + H+ (R03776, EC 1.3.1.38). Catalysed by mitochondrial enoyl-[acyl-carrier protein] reductase / trans-2-enoyl-CoA reductase: 127239386.
* trans-Dec-2-enoyl-CoA => Decanoyl-CoA. Decanoyl-CoA + NADP+ <=> trans-Dec-2-enoyl-CoA + NADPH + H+ (R04753, EC 1.3.1.38). Catalysed by mitochondrial enoyl-[acyl-carrier protein] reductase / trans-2-enoyl-CoA reductase: 127239386.
* 2-trans-Dodecenoyl-CoA => Lauroyl-CoA. Lauroyl-CoA + NADP+ <=> 2-trans-Dodecenoyl-CoA + NADPH + H+ (R03856, EC 1.3.1.38). Catalysed by mitochondrial enoyl-[acyl-carrier protein] reductase / trans-2-enoyl-CoA reductase: 127239386.
* trans-Tetradec-2-enoyl-CoA => Tetradecanoyl-CoA. Tetradecanoyl-CoA + NADP+ <=> trans-Tetradec-2-enoyl-CoA + NADPH + H+ (R03989, EC 1.3.1.38). Catalysed by mitochondrial enoyl-[acyl-carrier protein] reductase / trans-2-enoyl-CoA reductase: 127239386.
* trans-Hexadec-2-enoyl-CoA => Palmitoyl-CoA. Palmitoyl-CoA + NADP+ <=> trans-Hexadec-2-enoyl-CoA + NADPH + H+ (R01278, EC 1.3.1.38). Catalysed by mitochondrial enoyl-[acyl-carrier protein] reductase / trans-2-enoyl-CoA reductase: 127239386.
* Palmitoyl-CoA => Hexadecanoic acid. Palmitoyl-CoA + H2O <=> CoA + Hexadecanoic acid (R01274, EC 3.1.2.2, 3.1.2.22). Catalysed by acyl-coenzyme A thioesterase 1/2/4: 127252528; palmitoyl-protein thioesterase: 127240394, 127241752, 127241791, 127262706.
* Malonyl-CoA + Very-long-chain acyl-CoA => Very-long-chain 3-oxoacyl-CoA. Very-long-chain acyl-CoA + Malonyl-CoA <=> Very-long-chain 3-oxoacyl-CoA + CO2 + CoA (R10825, EC 2.3.1.199). Catalysed by 3-ketoacyl-CoA synthase: 127239395, 127239886, 127240665, 127243521, 127244061, 127245339, 127245660, 127246589, 127248653, 127249225, 127249528, 127250102, 127255036, 127255455, 127255606, 127256166, 127259534, 127261671, 127262214, 127263379, 127265206, 127265407, 127265587.
* Very-long-chain 3-oxoacyl-CoA => Very-long-chain (3R)-3-hydroxyacyl-CoA. Very-long-chain (3R)-3-hydroxyacyl-CoA + NADP+ <=> Very-long-chain 3-oxoacyl-CoA + NADPH + H+ (R10826, EC 1.1.1.330). Catalysed by 17beta-estradiol 17-dehydrogenase / very-long-chain 3-oxoacyl-CoA reductase: 127242449, 127244508, 127245490, 127263425.
* Very-long-chain (3R)-3-hydroxyacyl-CoA => Very-long-chain trans-2,3-dehydroacyl-CoA. Very-long-chain (3R)-3-hydroxyacyl-CoA <=> Very-long-chain trans-2,3-dehydroacyl-CoA + H2O (R10827, EC 4.2.1.134). Catalysed by very-long-chain (3R)-3-hydroxyacyl-CoA dehydratase: 127252598, 127253834, 127262661.
* Very-long-chain trans-2,3-dehydroacyl-CoA => Long-chain acyl-CoA. Very-long-chain acyl-CoA + NADP+ <=> Very-long-chain trans-2,3-dehydroacyl-CoA + NADPH + H+ (R10828, EC 1.3.1.93). Catalysed by very-long-chain enoyl-CoA reductase: 127241507.
* Long-chain acyl-CoA => Long-chain fatty acid. Long-chain acyl-CoA + H2O <=> Long-chain fatty acid + CoA (R09450, EC 3.1.2.2). Catalysed by acyl-coenzyme A thioesterase 1/2/4: 127252528.

Modules complete in this genome
* Fatty acid elongation in endoplasmic reticulum (M00415)
